DNA replication in Erythrobacter litoralis

Class: Genetic information processing. Proteins placed by automatic annotation (unreviewed entries).

Member: ribonucleoside-diphosphate reductase (EC 1.17.4.1). Genes: EH32_08790 (A0A074MTE3), EH32_08725 (A0A074NGJ6)
  a 2'-deoxyribonucleoside 5'-diphosphate + [thioredoxin]-disulfide + H2O = a ribonucleoside 5'-diphosphate + [thioredoxin]-dithiol [RHEA:23252]
